# Multi-process regulation > G-protein-dependent signalling > G-protein signalling regulator (RGS1)

Organism: Sequoiadendron giganteum
Source: MapMan bin assignment (PLAZA 5.0)

Genes assigned to this bin (1):
- SEGI_05094

Identifier: 27.9.3
Parent bin: Multi-process regulation > G-protein-dependent signalling
